Organism: Vanderwaltozyma polyspora DSM 70294. Proteins placed by automatic annotation (unreviewed entries).

Sub-pathway: L-leucine from 3-methyl-2-oxobutanoate
Step 2 of 4: 3-isopropylmalate dehydratase (EC 4.2.1.33). Genes: Kpol_1025p41 (A7TKW5)
  (2R,3S)-3-isopropylmalate = (2S)-2-isopropylmalate [RHEA:32287]
Step 3 of 4: 3-isopropylmalate dehydrogenase (EC 1.1.1.85). Genes: Kpol_1048p63 (A7TGM5)
  (2R,3S)-3-isopropylmalate + NAD(+) = 4-methyl-2-oxopentanoate + CO2 + NADH [RHEA:32271]

Pathway: L-leucine biosynthesis (amino-acid biosynthesis) in Vanderwaltozyma polyspora DSM 70294.
